Protein lipoylation via endogenous pathway in Rhodovulum imhoffii

Class: Protein modification. Proteins placed by automatic annotation (unreviewed entries).

Sub-pathway: protein N(6)-(lipoyl)lysine from octanoyl-[acyl-carrier-protein]
Step 1 of 2: lipoyl(octanoyl) transferase (EC 2.3.1.181). Genes: lipB (C8N32_1122, A0A2T5BQL5)
  octanoyl-[ACP] + L-lysyl-[protein] = N(6)-octanoyl-L-lysyl-[protein] + holo-[ACP] + H(+) [RHEA:17665]
Step 2 of 2: lipoyl synthase (EC 2.8.1.8). Genes: lipA (C8N32_10526, A0A2T5BT92)
  [[Fe-S] cluster scaffold protein carrying a second [4Fe-4S](2+) cluster] + N(6)-octanoyl-L-lysyl-[protein] + 2 oxidized [2Fe-2S]-[ferredoxin] + 2 S-adenosyl-L-methionine + 4 H(+) = [[Fe-S] cluster scaffold protein] + N(6)-[(R)-dihydrolipoyl]-L-lysyl-[protein] + 4 Fe(3+) + 2 hydrogen sulfide + 2 5'-deoxyadenosine + 2 L-methionine + 2 reduced [2Fe-2S]-[ferredoxin] [RHEA:16585]
